# Inositol phosphate metabolism - Kingella oralis
KEGG pathway koa00562
Organism: Kingella oralis (Prokaryotes > Bacteria > Betaproteobacteria > Kingella)
Genes are placed on KEGG's reference pathway by orthology. The organism may not use every step.
Only part of this genome's gene assignments is listed here.
Class: Metabolism > Carbohydrate metabolism

## Reactions
* 1D-myo-Inositol 3-phosphate => myo-Inositol. 1D-myo-Inositol 3-phosphate + H2O <=> myo-Inositol + Orthophosphate (R01187, EC 3.1.3.25). Catalysed by myo-inositol-1(or 4)-monophosphatase: H3L93_01880, H3L93_04155.
* Inositol 1-phosphate => myo-Inositol. Inositol 1-phosphate + H2O <=> myo-Inositol + Orthophosphate (R01185, EC 3.1.3.25). Catalysed by myo-inositol-1(or 4)-monophosphatase: H3L93_01880, H3L93_04155.
* Glycerone phosphate => D-Glyceraldehyde 3-phosphate. D-Glyceraldehyde 3-phosphate <=> Glycerone phosphate (R01015, EC 5.3.1.1). Catalysed by triosephosphate isomerase (TIM): H3L93_10200.
* myo-Inositol 4-phosphate => myo-Inositol. myo-Inositol 4-phosphate + H2O <=> myo-Inositol + Orthophosphate (R01186, EC 3.1.3.25). Catalysed by myo-inositol-1(or 4)-monophosphatase: H3L93_01880, H3L93_04155.
